L-serine biosynthesis in Spirosoma oryzae

Class: Amino-acid biosynthesis. Proteins placed by automatic annotation (unreviewed entries).

Sub-pathway: L-serine from 3-phospho-D-glycerate
Step 1 of 3: phosphoglycerate dehydrogenase (EC 1.1.1.95); 2-oxoglutarate reductase (EC 1.1.1.399). Genes: CLV58_11660 (A0A2T0SMM4)
  (2R)-3-phosphoglycerate + NAD(+) = 3-phosphooxypyruvate + NADH + H(+) [RHEA:12641]
  (R)-2-hydroxyglutarate + NAD(+) = 2-oxoglutarate + NADH + H(+) [RHEA:49612]
Step 2 of 3: phosphoserine transaminase (EC 2.6.1.52). Genes: CLV58_11661 (A0A2T0SMN4)
  O-phospho-L-serine + 2-oxoglutarate = 3-phosphooxypyruvate + L-glutamate [RHEA:14329]
  4-(phosphooxy)-L-threonine + 2-oxoglutarate = (R)-3-hydroxy-2-oxo-4-phosphooxybutanoate + L-glutamate [RHEA:16573]
